Steroid biosynthesis - Wallemia ichthyophaga
KEGG pathway wic00100
Organism: Wallemia ichthyophaga (Eukaryotes > Fungi > Basidiomycetes > Wallemiomycetes)
Derived from the reference map by orthology, which does not show that the pathway is active here.
Class: Metabolism > Lipid metabolism

[Ergocalciferol biosynthesis, FPP => ergosterol/ergocalciferol (module M00102, partly present)]
1) trans,trans-Farnesyl diphosphate => Presqualene diphosphate. 2 trans,trans-Farnesyl diphosphate <=> Diphosphate + Presqualene diphosphate (R00702, EC 2.5.1.21). Catalysed by farnesyl-diphosphate farnesyltransferase: J056_001663.
2) Presqualene diphosphate => Squalene. Presqualene diphosphate + NADPH + H+ <=> Diphosphate + Squalene + NADP+ (R02872, EC 2.5.1.21). Catalysed by farnesyl-diphosphate farnesyltransferase: J056_001663.
3) Squalene => (S)-2,3-Epoxysqualene. Squalene + Oxygen + [Reduced NADPH---hemoprotein reductase] <=> (S)-2,3-Epoxysqualene + [Oxidized NADPH---hemoprotein reductase] + H2O (R02874, EC 1.14.14.17). Catalysed by squalene monooxygenase: J056_000439.
4) (S)-2,3-Epoxysqualene <=> Lanosterol (R03199, EC 5.4.99.7). Catalysed by lanosterol synthase: J056_002076.
5) Lanosterol => 4,4-Dimethyl-5alpha-cholesta-8,14,24-trien-3beta-ol. Lanosterol + 3 [Reduced NADPH---hemoprotein reductase] + 3 Oxygen <=> 4,4-Dimethyl-5alpha-cholesta-8,14,24-trien-3beta-ol + Formate + 3 [Oxidized NADPH---hemoprotein reductase] + 4 H2O (R05640, EC 1.14.14.154). Catalysed by sterol 14alpha-demethylase: J056_001735.
6) 4,4-Dimethyl-5alpha-cholesta-8,14,24-trien-3beta-ol => 14-Demethyllanosterol. 14-Demethyllanosterol + NADP+ <=> 4,4-Dimethyl-5alpha-cholesta-8,14,24-trien-3beta-ol + NADPH + H+ (R05639, EC 1.3.1.70). Catalysed by Delta14-sterol reductase: J056_000377.
7) 14-Demethyllanosterol => 4alpha-Methylzymosterol-4-carboxylate. 14-Demethyllanosterol + 6 Ferrocytochrome b5 + 3 Oxygen + 6 H+ <=> 4alpha-Methylzymosterol-4-carboxylate + 6 Ferricytochrome b5 + 4 H2O (R07509, EC 1.14.18.9). Catalysed by methylsterol monooxygenase: J056_002041.
8) 4alpha-Methylzymosterol-4-carboxylate => 3-Keto-4-methylzymosterol. 4alpha-Methylzymosterol-4-carboxylate + NADP+ <=> 3-Keto-4-methylzymosterol + NADPH + H+ + CO2 (R07494, EC 1.1.1.170). Catalysed by sterol-4alpha-carboxylate 3-dehydrogenase (decarboxylating): J056_002950.
9) 3-Keto-4-methylzymosterol => 4alpha-Methylzymosterol. Reaction R07495. No gene is listed for this step.
10) 4alpha-Methylzymosterol => 4alpha-Carboxy-5alpha-cholesta-8,24-dien-3beta-ol. 4alpha-Methylzymosterol + 6 Ferrocytochrome b5 + 3 Oxygen + 6 H+ <=> 4alpha-Carboxy-5alpha-cholesta-8,24-dien-3beta-ol + 6 Ferricytochrome b5 + 4 H2O (R12403, EC 1.14.18.9). Catalysed by methylsterol monooxygenase: J056_002041.
11) 4alpha-Carboxy-5alpha-cholesta-8,24-dien-3beta-ol => Zymosterone. 4alpha-Carboxy-5alpha-cholesta-8,24-dien-3beta-ol + NADP+ <=> Zymosterone + NADPH + H+ + CO2 (R12404, EC 1.1.1.170). Catalysed by sterol-4alpha-carboxylate 3-dehydrogenase (decarboxylating): J056_002950.
12) Zymosterone => Zymosterol. Reaction R12405. No gene is listed for this step.
13) Zymosterol => Fecosterol. S-Adenosyl-L-methionine + Zymosterol <=> S-Adenosyl-L-homocysteine + Fecosterol (R04427, EC 2.1.1.41). Catalysed by sterol 24-C-methyltransferase: J056_002357.
14) Fecosterol <=> Episterol (R07497). Catalysed by C-8 sterol isomerase: J056_002748.
15) Episterol => 5-Dehydroepisterol. Episterol + 2 Ferrocytochrome b5 + Oxygen + 2 H+ <=> 5-Dehydroepisterol + 2 Ferricytochrome b5 + 2 H2O (R07491, EC 1.14.19.20). Catalysed by Delta7-sterol 5-desaturase: J056_003563.
16) 5-Dehydroepisterol => Ergosta-5,7,22,24(28)-tetraen-3beta-ol. 5-Dehydroepisterol + NADPH + H+ + Oxygen <=> Ergosta-5,7,22,24(28)-tetraen-3beta-ol + NADP+ + 2 H2O (R07506, EC 1.14.19.41). Catalysed by sterol 22-desaturase: J056_001310.
17) Ergosta-5,7,22,24(28)-tetraen-3beta-ol => Ergosterol. Ergosterol + NADP+ <=> Ergosta-5,7,22,24(28)-tetraen-3beta-ol + NADPH + H+ (R05641, EC 1.3.1.71). Catalysed by Delta24(24(1))-sterol reductase: J056_001933.
18) Ergosterol => Vitamin D2. Ergosterol + hn <=> Vitamin D2 (R03677). Non-enzymatic.

[Further reactions]
Cycloartenol => 24-Methylidenecycloartanol. Cycloartenol + S-Adenosyl-L-methionine <=> 24-Methylidenecycloartanol + S-Adenosyl-L-homocysteine (R07481, EC 2.1.1.41). Catalysed by sterol 24-C-methyltransferase: J056_002357.
Obtusifoliol => 4alpha-Methyl-5alpha-ergosta-8,14,24(28)-trien-3beta-ol. Obtusifoliol + 3 [Reduced NADPH---hemoprotein reductase] + 3 Oxygen <=> 4alpha-Methyl-5alpha-ergosta-8,14,24(28)-trien-3beta-ol + Formate + 3 [Oxidized NADPH---hemoprotein reductase] + 4 H2O (R05731, EC 1.14.14.154). Catalysed by sterol 14alpha-demethylase: J056_001735.
4alpha-Methyl-5alpha-ergosta-8,14,24(28)-trien-3beta-ol => 4alpha-Methylfecosterol. 4alpha-Methyl-5alpha-ergosta-8,14,24(28)-trien-3beta-ol + NADPH + H+ <=> 4alpha-Methylfecosterol + NADP+ (R07483, EC 1.3.1.70). Catalysed by Delta14-sterol reductase: J056_000377.
Delta7-Avenasterol => 5-Dehydroavenasterol. Delta7-Avenasterol + 2 Ferrocytochrome b5 + Oxygen + 2 H+ <=> 5-Dehydroavenasterol + 2 Ferricytochrome b5 + 2 H2O (R07486, EC 1.14.19.20). Catalysed by Delta7-sterol 5-desaturase: J056_003563.
Lathosterol => 7-Dehydrocholesterol. Lathosterol + 2 Ferrocytochrome b5 + Oxygen + 2 H+ <=> 7-Dehydrocholesterol + 2 Ferricytochrome b5 + 2 H2O (R07215, EC 1.14.19.20). Catalysed by Delta7-sterol 5-desaturase: J056_003563.
Episterol => 5,7,24(28)-Ergostatrienol. Episterol + 2 Ferrocytochrome b5 + Oxygen + 2 H+ <=> 5,7,24(28)-Ergostatrienol + 2 Ferricytochrome b5 + 2 H2O (R07505). Catalysed by Delta7-sterol 5-desaturase: J056_003563.
Lanosterol => 4,4-Dimethyl-5alpha-cholesta-8,14,24-trien-3beta-ol. Lanosterol + 6 Reduced ferredoxin + 6 H+ + 3 Oxygen <=> 4,4-Dimethyl-5alpha-cholesta-8,14,24-trien-3beta-ol + Formate + 6 Oxidized ferredoxin + 4 H2O (R12323, EC 1.14.15.36). Catalysed by sterol 14alpha-demethylase: J056_001735.
Cholesterol ester => Cholesterol. Cholesterol ester + H2O <=> Cholesterol + Fatty acid (R01462, EC 3.1.1.13). Catalysed by lysosomal acid lipase/cholesteryl ester hydrolase: J056_004799.
